# Ascorbate and aldarate metabolism - Rathayibacter iranicus
KEGG pathway ria00053
Organism: Rathayibacter iranicus (Prokaryotes > Bacteria > Actinomycetota > Rathayibacter)
Genes are placed on KEGG's reference pathway by orthology. The organism may not use every step.
Class: Metabolism > Carbohydrate metabolism

## Reactions
  UDP-glucose => UDP-glucuronate. UDP-glucose + H2O + 2 NAD+ <=> UDP-glucuronate + 2 NADH + 2 H+ (R00286, EC 1.1.1.22). Catalysed by UDPglucose 6-dehydrogenase: C7V51_16150.
  L-Gulonate <=> L-Gulono-1,4-lactone. L-Gulono-1,4-lactone + H2O <=> L-Gulonate (R02933, EC 3.1.1.17). Catalysed by gluconolactonase: C7V51_11310.
  Ascorbate => L-Ascorbate 6-phosphate. Protein N(pi)-phospho-L-histidine + Ascorbate <=> Protein histidine + L-Ascorbate 6-phosphate (R07671, EC 2.7.1.194). Catalysed by ascorbate PTS system EIIA or EIIAB component: C7V51_07990; ascorbate PTS system EIIB component: C7V51_07985.
  L-Ribulose 5-phosphate <=> D-Xylulose 5-phosphate (R05850, EC 5.1.3.4). Catalysed by L-ribulose-5-phosphate 4-epimerase: C7V51_14260.
  L-Galactose => L-Galactono-1,4-lactone. L-Galactose + NAD+ <=> L-Galactono-1,4-lactone + NADH + H+ (R07675, EC 1.1.1.122). Catalysed by D-threo-aldose 1-dehydrogenase: C7V51_14855.
